EMBL GEMs Levilinea saccharolytica KIBI 1: Transport, extracellular
Organism: Levilinea saccharolytica KIBI 1
29 reactions and 14 genes.
The model file names no subsystems; reactions are grouped by the subsystem or pathway that their identifiers have in BiGG, VMH, KEGG or MetaCyc, so a group may be only a fragment of its pathway.

1. Acetaldehyde reversible transport (ACALDt)
   Acetaldehyde [extracellular space] ⇌ Acetaldehyde [cytosol]
   Genes: none (spontaneous)

2. N-acetylneuraminate proton symport (ACNAMt2)
   N-Acetylneuraminate [extracellular space] + H+ [extracellular space] → N-Acetylneuraminate [cytosol] + H+ [cytosol]
   Genes: WP_062418431.1

3. Acetate reversible transport via proton symport (ACt2r)
   Acetate [extracellular space] + H+ [extracellular space] ⇌ Acetate [cytosol] + H+ [cytosol]

4. D arabinose reversible transport (ARAB_Dt)
   D Arabinose [extracellular space] ⇌ D Arabinose [cytosol]

5. Benzoate transport (diffusion) (BZt)
   Benzoate [extracellular space] ⇌ Benzoate [cytosol]
   Genes: none (spontaneous)

6. CO2 transporter via diffusion (CO2t)
   CO2 [extracellular space] ⇌ CO2 [cytosol]
   Genes: none (spontaneous)

7. M-diaminopimelic acid ABC transport (DAPabc)
   ATP [cytosol] + H2O [cytosol] + Meso-2,6-Diaminoheptanedioate [extracellular space] → Meso-2,6-Diaminoheptanedioate [cytosol] + ADP [cytosol] + H+ [cytosol] + Phosphate [cytosol]

8. D lactate transport via proton symport (D_LACt2)
   H+ [extracellular space] + D-Lactate [extracellular space] ⇌ H+ [cytosol] + D-Lactate [cytosol]
   Genes: WP_062417475.1

9. Deoxyribose transport via ABC system (DRIBabc)
   ATP [cytosol] + H2O [cytosol] + Deoxyribose [extracellular space] → ADP [cytosol] + H+ [cytosol] + Phosphate [cytosol] + Deoxyribose [cytosol]

10. Formate transport via diffusion (FORt)
   Formate [extracellular space] ⇌ Formate [cytosol]
   Genes: WP_062418194.1

11. Glycolate transport via proton symport, reversible (GLYCLTt2r)
   Glycolate [extracellular space] + H+ [extracellular space] ⇌ Glycolate [cytosol] + H+ [cytosol]
   Genes: WP_062417475.1

12. H2O transport via diffusion (H2Ot)
   H2O [extracellular space] ⇌ H2O [cytosol]
   Genes: none (spontaneous)

13. H2St
   Hydrogen sulfide [extracellular space] ⇌ Hydrogen sulfide [cytosol]
   Genes: none (spontaneous)

14. Hypoxanthine transport (HYXNt)
   Hypoxanthine [extracellular space] ⇌ Hypoxanthine [cytosol]

15. Lactose transport via proton symport (LCTSt)
   H+ [extracellular space] + Lactose [extracellular space] ⇌ H+ [cytosol] + Lactose [cytosol]

16. L lactate reversible transport via proton symport (L_LACt2r)
   H+ [extracellular space] + L-Lactate [extracellular space] ⇌ H+ [cytosol] + L-Lactate [cytosol]
   Genes: WP_062417475.1 or WP_062419683.1

17. Sodium proton antiporter  HNA is 11 (NAt3_1)
   Sodium [cytosol] + H+ [extracellular space] → H+ [cytosol] + Sodium [extracellular space]
   Genes: WP_062417218.1 or WP_062419704.1 or WP_062419705.1 or WP_062419706.1 or WP_062419708.1 or WP_062419709.1

18. Ammonia reversible transport (NH4t)
   Ammonium [extracellular space] ⇌ Ammonium [cytosol]
   Genes: none (spontaneous)

19. NMN permease (NMNP)
   NMN [extracellular space] → NMN [cytosol]

20. O2 transport  diffusion (O2t)
   O2 [extracellular space] ⇌ O2 [cytosol]
   Genes: none (spontaneous)

21. Phosphate reversible transport via symport (PIt2r)
   H+ [extracellular space] + Phosphate [extracellular space] ⇌ H+ [cytosol] + Phosphate [cytosol]
   Genes: WP_062419768.1

22. Pantothenate sodium symporter (PNTOt4)
   Sodium [extracellular space] + (R)-Pantothenate [extracellular space] ⇌ Sodium [cytosol] + (R)-Pantothenate [cytosol]
   Genes: WP_062419093.1

23. L proline reversible transport via proton symport (PROt2r)
   H+ [extracellular space] + L-Proline [extracellular space] ⇌ H+ [cytosol] + L-Proline [cytosol]
   Genes: WP_062419093.1

24. Na+/Proline-L symporter (PROt4)
   Sodium [extracellular space] + L-Proline [extracellular space] → Sodium [cytosol] + L-Proline [cytosol]
   Genes: WP_062419093.1

25. Pyruvate transport in via proton symport (PYRt2)
   H+ [extracellular space] + Pyruvate [extracellular space] ⇌ H+ [cytosol] + Pyruvate [cytosol]
   Genes: WP_062419683.1

26. SO4t4 2 (SO4t4_2)
   2 Sodium [extracellular space] + Sulfate [extracellular space] → 2 Sodium [cytosol] + Sulfate [cytosol]
   Genes: WP_062417228.1

27. Spermidine transport out via proton antiport (SPMDt3)
   Spermidine [cytosol] + H+ [extracellular space] → H+ [cytosol] + Spermidine [extracellular space]
   Genes: WP_062419713.1

28. Succinate transport out via proton antiport (SUCCt3)
   Succinate [cytosol] + H+ [extracellular space] → H+ [cytosol] + Succinate [extracellular space]

29. Thiamine transport in via proton symport (THMt2)
   H+ [extracellular space] + Thiamin [extracellular space] → H+ [cytosol] + Thiamin [cytosol]

Genes: WP_062418431.1, WP_062417475.1, WP_062418194.1, WP_062419683.1, WP_062417218.1, WP_062419704.1, WP_062419705.1, WP_062419706.1, WP_062419708.1, WP_062419709.1, WP_062419768.1, WP_062419093.1, WP_062417228.1, WP_062419713.1